Transmission across Electrical Synapses

Organism: Bos taurus
Source: Reactome R-BTA-112307

Inferred computationally, by protein orthology, from the curated human pathway; names of forms and residue numbers follow that pathway's proteins.

Parent pathway: Neuronal System
Contains the pathways:
- Electric Transmission Across Gap Junctions

Members (sub-pathways included) (5): GJA10, GJC1, GJD2, PANX1, PANX2